One subsystem of EMBL GEMs Methylomicrobium agile ATCC 35068, a genome-scale metabolic model of Methylomicrobium agile ATCC 35068: 4 reactions and 5 genes.
The model file names no subsystems; reactions are grouped by the subsystem or pathway that their identifiers have in BiGG, VMH, KEGG or MetaCyc, so a group may be only a fragment of its pathway.

1. Glycerol-3-phosphate dehydrogenase (FAD), EC 1.1.99.5
   FAD + Glycerol 3-phosphate => Dihydroxyacetone phosphate + FADH2  (cytosol)
   Genes: WP_084675276.1

2. Inositol 2-dehydrogenase, EC 1.1.1.18
   Myo-Inositol + NAD+ => H+ + NADH + 2-Inosose  (cytosol)
   Genes: WP_005368952.1 or WP_005373702.1

3. Pyruvate synthase
   CoA + Pyruvate + Ferredoxin (oxidized form 4:2) => Acetyl-CoA + CO2 + H+ + Ferredoxin (reduced form 4:2)  (cytosol)
   Genes: WP_031429818.1

4. Pyruvate,phosphate dikinase., EC 2.7.9.1
   ATP + Phosphate + Pyruvate => AMP + H+ + Phosphoenolpyruvate + Diphosphate  (cytosol)
   Genes: WP_031431086.1

Subsystem: Central Metabolism